EMBL GEMs Marinobacter psychrophilus 20041: genome-scale metabolic model of Marinobacter psychrophilus 20041
Built automatically with CarveMe from the RefSeq genome (Machado et al. 2018, PMID 30192979).

The model has 1808 reactions, 1286 metabolites and 912 genes. Metabolites by compartment: cytosol 821, periplasm 268, extracellular space 197.
The model file names no subsystems; reactions are grouped by the subsystem or pathway that their identifiers have in BiGG, VMH, KEGG or MetaCyc, so a group may be only a fragment of its pathway.

Subsystems (reactions, genes):
- Exchange and demand reactions: 196, 0
- Transport, Inner Membrane: 162, 101
- Transport, Outer Membrane Porin: 161, 6
- Glycerophospholipid metabolism: 154, 22
- Cofactor and Prosthetic Group Biosynthesis: 132, 129
- Cell Envelope Biosynthesis: 118, 47
- Nucleotide Salvage Pathway: 84, 60
- Alternate Carbon Metabolism: 63, 68
- Transport: 54, 78
- Membrane Lipid Metabolism: 43, 34
- Arginine and proline metabolism: 33, 39
- Transport, extracellular: 31, 30
- Inorganic Ion Transport and Metabolism: 28, 26
- Transport, Outer Membrane: 27, 11
- Murein Recycling: 26, 20
- Oxidative Phosphorylation: 26, 40
- PHAs Metabolism: 24, 3
- Purine and Pyrimidine Biosynthesis: 23, 23
- Reactions with no subsystem: 21, 17
- Tyrosine, Tryptophan, and Phenylalanine Metabolism: 20, 24
- Valine, leucine, and isoleucine metabolism: 19, 16
- Methionine Metabolism: 19, 17
- Lipopolysaccharide Biosynthesis / Recycling: 19, 15
- Lysine metabolism: 16, 12
- Cysteine Metabolism: 13, 16
- Glycolysis / Gluconeogenesis: 12, 16
- Citric Acid Cycle: 11, 17
- Threonine and Lysine Metabolism: 11, 14
- Pentose phosphate pathway: 11, 9
- Murein Biosynthesis: 11, 8
- Pyruvate metabolism: 10, 14
- Histidine metabolism: 10, 12
- Folate Metabolism: 10, 11
- Alanine and Aspartate Metabolism: 9, 13
- Glycine and Serine Metabolism: 9, 9
- Nitrogen metabolism: 8, 6
- Aromatic Compounds Degradation, B Ketoadipate pathway: 7, 11
- Amino acids and related molecules: 7, 5
- Anaplerotic Reactions: 7, 8
- Vitamins and Cofactor Biosynthesis: 6, 4
- Amino Acid Metabolism: 6, 7
- Lipids: 5, 1
- Carbohydrates and related molecules: 5, 2
- Valine, leucine and isoleucine degradation: 5, 2
- Glutamate metabolism: 5, 10
- NAD Metabolism: 5, 3
- 4 hydroxyphenylacetate catabolism: 4, 1
- Energy Metabolism: 4, 2
- Phosphate and sulfur: 4, 2
- Methylglyoxal Metabolism: 4, 5
- Aromatic Acid Breakdown: 3, 3
- Tyrosine metabolism: 3, 1
- Fatty Acid Degradation: 3, 5
- Riboflavin metabolism: 3, 5
- TCA cycle: 3, 4
- Purine metabolism: 3, 1
- Aromatic Compounds Degradation, Toluene Pathway: 3, 2
- Nucleotides: 3, 3
- Folate biosynthesis: 3, 2
- Sterol Biosynthesis: 3, 1
- Fatty acid activation: 3, 4
- Sulfur metabolism: 3, 3
- Glyoxylate and dicarboxylate metabolism: 3, 6
- Glyoxylate Metabolism: 3, 2
- Glycine, serine, alanine, and threonine metabolism: 3, 4
- Propanoate metabolism: 2, 3
- Glycine, serine and threonine metabolism: 2, 3
- Alternate Carbon and Nitrogen source, Amines and Polyamines Metabolism: 2, 2
- Butanoate metabolism: 2, 2
- Aromatic Compound degradation: 2, 1
- Other Amino Acid Metabolism: 2, 4
- Transport, ABC system: 2, 5
- Putative Transporters: 2, 1
- Pyrimidine metabolism: 2, 1
- Pyrimidine catabolism: 2, 1
- Central Metabolism: 2, 4
- Galactose metabolism: 2, 0
- Mannitol Metabolism: 2, 1
- Biomass and maintenance functions: 2, 3
- Gluconeogenesis: 2, 2
- Respiration: 2, 2
- 1 2 Propanediol Catabolism: 1, 0
- Ubiquinone and other terpenoid-quinone biosynthesis: 1, 0
- Benzoate degradation: 1, 3
- Aminosugars metabolism: 1, 0
- Nucleotides and nucleic acids: 1, 0
- Coenzymes and prosthetic groups: 1, 0
- IMP Biosynthesis: 1, 2
- Redox Metabolism: 1, 2
- Cellulose Metabolism: 1, 0
- Other function: 1, 1
- Phenylacetyl-CoA pathway: 1, 4
- Wood Ljungadhl Pathway: 1, 1
- Membrane bioenergetics: 1, 1
- Glycerolipid metabolism: 1, 1
- Glutathione metabolism: 1, 2
- Terpenoid backbone biosynthesis: 1, 1
- Channel-type facilitator: 1, 6
- Polyprenyl Metabolism: 1, 1
- Inositol phosphate metabolism: 1, 0
- Other: 1, 0
- Phenylalanine metabolism: 1, 5
- Vitamin B6 metabolism: 1, 2
- Pyridoxine Metabolism: 1, 1
- Alternate Carbon source: 1, 0
- Alanine, aspartate and glutamate metabolism: 1, 1
- Oxidoreduction of electron transfer metabolites: 1, 1
- SUCC transport: 1, 1
- Lipopolysaccharide biosynthesis: 1, 1
- Cofactor and Prosthetic Group Metabolism: 1, 3
- ATP-driven transport: 1, 5
- Thiamine metabolism: 1, 1
- Tryptophan metabolism: 1, 2
- UREA CYCLE: 1, 7

Biomass reaction Biomass reaction: 0.000215957 10-Formyltetrahydrofolate + 0.497466 L-Alanine + 0.000215957 S-Adenosyl-L-methionine + 0.286451 L-Arginine + 0.233442 L-Asparagine + 0.233442 L-Aspartate + 52.4155 ATP + 0.00504062 Calcium + 0.00504062 Chloride + 0.000557809 Coenzyme A + 9.68419e-05 Co2+ + 0.129292 CTP + 0.000686609 Cu2+ + 0.0886878 L-Cysteine + 0.0253397 DATP + 0.0261638 DCTP + 0.0261638 DGTP + 0.0253397 DTTP + 0.000215957 Flavin adenine dinucleotide oxidized + 0.00650293 Fe2+ + 0.00756142 Fe3+ + 0.254849 L-Glutamine + 0.254849 L-Glutamate + 0.59329 Glycine + 0.208303 GTP + 47.0666 H2O + 0.0917461 L-Histidine + 0.281354 L-Isoleucine + 0.189029 Potassium + 0.436303 L-Leucine + 0.332324 L-Lysine + 0.148832 L-Methionine + 0.00840103 Magnesium + 0.000215957 5,10-Methylenetetrahydrofolate + 0.000669178 Mn2+ + 9.68419e-05 Menaquinol 8 + 0.00177318 Nicotinamide adenine dinucleotide + 0.000432883 Nicotinamide adenine dinucleotide phosphate + 0.179414 L-Phenylalanine + 0.214074 L-Proline + 0.000215957 Pyridoxal 5'-phosphate + 0.000215957 Riboflavin + 0.208977 L-Serine + 0.004201 Sulfate + 0.000215957 5,6,7,8-Tetrahydrofolate + 0.000215957 Thiamine diphosphate + 0.245675 L-Threonine + 0.0550478 L-Tryptophan + 0.133541 L-Tyrosine + 0.0968419 Undecaprenyl-diphospho-N-acetylmuramoyl-(N-acetylglucosamine)-L-ala-D-glu-meso-2,6-diaminopimeloyl-D-ala-D-ala + 0.139553 UTP + 0.409798 L-Valine + 0.000330231 Zinc => 52.2462 ADP + 52.2462 H+ + 52.242 Phosphate + 0.749462 Diphosphate